Glycerol degradation via glycerol kinase pathway in Rhodococcus (subgen. Prescottella) agglutinans

Class: Polyol metabolism. Proteins placed by automatic annotation (unreviewed entries).

Sub-pathway: sn-glycerol 3-phosphate from glycerol
Step 1 of 1: glycerol kinase (EC 2.7.1.30). Genes: glpK (EGT67_03250, A0A3S3ZZ06)
  glycerol + ATP = sn-glycerol 3-phosphate + ADP + H(+) [RHEA:21644]
